Pathway: Cyanoamino acid metabolism - Thermococcus eurythermalis
KEGG pathway teu00460
Organism: Thermococcus eurythermalis (Prokaryotes > Archaea > Methanobacteriota > Thermococcus)
Derived from the reference map by orthology, which does not show that the pathway is active here.
Class: Metabolism > Metabolism of other amino acids

[Reactions]
- L-Asparagine => L-Aspartate. L-Asparagine + H2O <=> L-Aspartate + Ammonia (R00485, EC 3.5.1.1). Catalysed by L-asparaginase: TEU_04920; L-asparaginase / beta-aspartyl-peptidase: TEU_00940.
- Glycine <=> L-Serine. 5,10-Methylenetetrahydrofolate + Glycine + H2O <=> Tetrahydrofolate + L-Serine (R00945, EC 2.1.2.1). Catalysed by glycine hydroxymethyltransferase: TEU_09110.
